Organism: Faecalibacillus intestinalis. Proteins placed by automatic annotation (unreviewed entries).

Sub-pathway: L-leucine from 3-methyl-2-oxobutanoate
Step 1 of 4: 2-isopropylmalate synthase (EC 2.3.3.13). Genes: leuA (C7U54_10840, A0A2T3FWG9)
  3-methyl-2-oxobutanoate + acetyl-CoA + H2O = (2S)-2-isopropylmalate + CoA + H(+) [RHEA:21524]
Step 2 of 4: 3-isopropylmalate dehydratase (EC 4.2.1.33). Genes: leuD (C7U54_10820, A0A2T3FWD6), leuC (C7U54_10825, A0A2T3FWE5)
  (2R,3S)-3-isopropylmalate = (2S)-2-isopropylmalate [RHEA:32287]
Step 3 of 4: 3-isopropylmalate dehydrogenase (EC 1.1.1.85). Genes: leuB (C7U54_10815, A0A2T3FWD8)
  (2R,3S)-3-isopropylmalate + NAD(+) = 4-methyl-2-oxopentanoate + CO2 + NADH [RHEA:32271]
Step 4 of 4: branched-chain-amino-acid transaminase (EC 2.6.1.42). Genes: C7U54_04135 (A0A2T3G4M9)
  L-isoleucine + 2-oxoglutarate = (S)-3-methyl-2-oxopentanoate + L-glutamate [RHEA:24801]
  L-leucine + 2-oxoglutarate = 4-methyl-2-oxopentanoate + L-glutamate [RHEA:18321]
  L-valine + 2-oxoglutarate = 3-methyl-2-oxobutanoate + L-glutamate [RHEA:24813]

Pathway: L-leucine biosynthesis (amino-acid biosynthesis) in Faecalibacillus intestinalis.
